Phosphotransferase system (PTS) - Kushneria phosphatilytica
KEGG pathway kuy02060
Organism: Kushneria phosphatilytica (Prokaryotes > Bacteria > other Gammaproteobacteria > Kushneria)
The steps and any description are KEGG's general ones. This genome's genes are matched to them by orthology.
Class: Environmental Information Processing > Membrane transport

Interactions and regulation (reference wiring, genes placed by orthology):
  Key: -> activation, -| inhibition, => induced expression, =| repressed expression, --- binding, -+- dissociation, ..> indirect effect, -/- lost interaction, ... state change.
  ptsP -> FY550_03930 [fruA] (phosphorylation)
  pfkB is linked to beta-D-Fructose 1,6-bisphosphate (relation type not given)
  N-Acetyl-D-glucosamine is linked to FY550_06025 [nagE] (relation type not given)
  FY550_06025 [nagE] is linked to N-Acetyl-D-glucosamine 6-phosphate (relation type not given)
  ptsP -> FY550_10120 [ptsO] (phosphorylation)
  FY550_10120 [ptsO] -> ptsN (phosphorylation)
  Nitrogen is linked to ptsN (relation type not given)

Genes:
  FY550_06025: PTS N-acetyl-D-glucosamine transporter [K02804; EC 2.7.1.193]
  ptsP (FY550_03920): phosphoenolpyruvate--protein phosphotransferase [K23993; EC 2.7.3.9, 2.7.1.202]
  ptsP (FY550_06020): phosphoenolpyruvate--protein phosphotransferase [K23993; EC 2.7.3.9, 2.7.1.202]
  ptsP (FY550_11580): phosphoenolpyruvate--protein phosphotransferase [K23993; EC 2.7.3.9, 2.7.1.202]
  FY550_03930: PTS fructose transporter subunit EIIBC [K02770; EC 2.7.1.202]
  pfkB (FY550_03925): 1-phosphofructokinase [K00882; EC 2.7.1.56]
  ptsP (FY550_11800): phosphoenolpyruvate--protein phosphotransferase [K08484; EC 2.7.3.9]
  FY550_10120: HPr family phosphocarrier protein [K08485]
  ptsN (FY550_10110): PTS IIA-like nitrogen regulatory protein PtsN [K02806; EC 2.7.1.-]
